A KEGG organism pathway
Organism: Methylocystis rosea (Prokaryotes > Bacteria > Alphaproteobacteria > Methylocystis)
Genes are placed on KEGG's reference pathway by orthology. The organism may not use every step.

## Interactions and regulation (reference wiring, genes placed by orthology)
* nifS/EHO51_06765 [iscS]/EHO51_17850 [iscS] activates EHO51_09280 [TST]/EHO51_16745 [TST].
* moaD binds moeB.
* moaD activates EHO51_06615 [MOCS2B].
* nifS/EHO51_06765 [iscS]/EHO51_17850 [iscS] activates moeB.

## Genes
* EHO51_06765: cysteine desulfurase [K04487; EC 2.8.1.7]
* nifS (EHO51_16780): cysteine desulfurase NifS [K04487; EC 2.8.1.7]
* EHO51_17850: cysteine desulfurase [K04487; EC 2.8.1.7]
* EHO51_09280: 3-mercaptopyruvate sulfurtransferase [K01011; EC 2.8.1.1, 2.8.1.2]
* EHO51_16745: sulfurtransferase [K01011; EC 2.8.1.1, 2.8.1.2]
* mnmA (EHO51_05205): tRNA 2-thiouridine(34) synthase MnmA [K00566; EC 2.8.1.13]
* EHO51_06615: molybdenum cofactor biosynthesis protein MoaE [K03635; EC 2.8.1.12]
* moaA (EHO51_13250): GTP 3',8-cyclase MoaA [K03639; EC 4.1.99.22]
* moaD (EHO51_06610): molybdopterin converting factor subunit 1 [K03636]
* moeB (EHO51_16015): molybdopterin-synthase adenylyltransferase MoeB [K21029; EC 2.7.7.80]
* moaC (EHO51_08785): cyclic pyranopterin monophosphate synthase MoaC [K03637; EC 4.6.1.17]
* EHO51_06500: molybdopterin adenylyltransferase [K03831; EC 2.7.7.75]
* thiS (EHO51_14080): sulfur carrier protein ThiS [K03154]

This pathway is Sulfur relay system - Methylocystis rosea.
KEGG pathway mros04122
Class: Genetic Information Processing > Folding, sorting and degradation
